Organism: Amborella trichopoda
Source: PlantRegMap
Method: promoter scan with the factor's binding motif, no further support

Genes with the motif in their promoter (492):
evm_27.TU.AmTr_v1.0_scaffold00038.244, evm_27.TU.AmTr_v1.0_scaffold00003.301, evm_27.TU.AmTr_v1.0_scaffold00009.276, evm_27.TU.AmTr_v1.0_scaffold00069.204, evm_27.TU.AmTr_v1.0_scaffold00006.323, evm_27.TU.AmTr_v1.0_scaffold00050.28, evm_27.TU.AmTr_v1.0_scaffold00033.242, evm_27.TU.AmTr_v1.0_scaffold00026.124, evm_27.TU.AmTr_v1.0_scaffold00003.196, evm_27.TU.AmTr_v1.0_scaffold04275.1, evm_27.TU.AmTr_v1.0_scaffold00057.37, evm_27.TU.AmTr_v1.0_scaffold00145.14, evm_27.TU.AmTr_v1.0_scaffold00015.77, evm_27.TU.AmTr_v1.0_scaffold00061.159, evm_27.TU.AmTr_v1.0_scaffold00015.86, evm_27.TU.AmTr_v1.0_scaffold00025.345, evm_27.TU.AmTr_v1.0_scaffold00033.260, evm_27.TU.AmTr_v1.0_scaffold00143.24, evm_27.TU.AmTr_v1.0_scaffold00115.23, evm_27.TU.AmTr_v1.0_scaffold00006.173, evm_27.TU.AmTr_v1.0_scaffold00260.2, evm_27.TU.AmTr_v1.0_scaffold00010.518, evm_27.TU.AmTr_v1.0_scaffold00070.13, evm_27.TU.AmTr_v1.0_scaffold00040.223, evm_27.TU.AmTr_v1.0_scaffold00030.104,
evm_27.TU.AmTr_v1.0_scaffold00039.32, evm_27.TU.AmTr_v1.0_scaffold00077.53, evm_27.TU.AmTr_v1.0_scaffold00088.122, evm_27.TU.AmTr_v1.0_scaffold00010.85, evm_27.TU.AmTr_v1.0_scaffold00129.54, evm_27.TU.AmTr_v1.0_scaffold00038.22, evm_27.TU.AmTr_v1.0_scaffold00082.6, evm_27.TU.AmTr_v1.0_scaffold00044.152, evm_27.TU.AmTr_v1.0_scaffold00009.113, evm_27.TU.AmTr_v1.0_scaffold00023.81, evm_27.TU.AmTr_v1.0_scaffold00070.69, evm_27.TU.AmTr_v1.0_scaffold00020.91, evm_27.TU.AmTr_v1.0_scaffold00080.91, evm_27.TU.AmTr_v1.0_scaffold00017.247, evm_27.TU.AmTr_v1.0_scaffold00088.88, evm_27.TU.AmTr_v1.0_scaffold00009.423, evm_27.TU.AmTr_v1.0_scaffold04508.1, evm_27.TU.AmTr_v1.0_scaffold00007.370, evm_27.TU.AmTr_v1.0_scaffold00080.38, evm_27.TU.AmTr_v1.0_scaffold00099.161, evm_27.TU.AmTr_v1.0_scaffold00017.53, evm_27.TU.AmTr_v1.0_scaffold00001.441, evm_27.TU.AmTr_v1.0_scaffold00137.63, evm_27.TU.AmTr_v1.0_scaffold00016.167, evm_27.TU.AmTr_v1.0_scaffold00009.278,
evm_27.TU.AmTr_v1.0_scaffold00059.129, evm_27.TU.AmTr_v1.0_scaffold00073.28, evm_27.TU.AmTr_v1.0_scaffold00085.39, evm_27.TU.AmTr_v1.0_scaffold00047.138, evm_27.TU.AmTr_v1.0_scaffold00001.267, evm_27.TU.AmTr_v1.0_scaffold00008.228, evm_27.TU.AmTr_v1.0_scaffold00058.178, evm_27.TU.AmTr_v1.0_scaffold00032.256, evm_27.TU.AmTr_v1.0_scaffold00002.304, evm_27.TU.AmTr_v1.0_scaffold00013.194, evm_27.TU.AmTr_v1.0_scaffold00002.253, evm_27.TU.AmTr_v1.0_scaffold00038.135, evm_27.TU.AmTr_v1.0_scaffold00129.32, evm_27.TU.AmTr_v1.0_scaffold00001.80, evm_27.TU.AmTr_v1.0_scaffold00077.93, evm_27.TU.AmTr_v1.0_scaffold00069.86, evm_27.TU.AmTr_v1.0_scaffold05077.1, evm_27.TU.AmTr_v1.0_scaffold00170.31, evm_27.TU.AmTr_v1.0_scaffold00006.47, evm_27.TU.AmTr_v1.0_scaffold00136.6, evm_27.TU.AmTr_v1.0_scaffold00069.60, evm_27.TU.AmTr_v1.0_scaffold00145.19, evm_27.TU.AmTr_v1.0_scaffold00018.100, evm_27.TU.AmTr_v1.0_scaffold00130.30, evm_27.TU.AmTr_v1.0_scaffold00053.139,
evm_27.TU.AmTr_v1.0_scaffold00053.118, evm_27.TU.AmTr_v1.0_scaffold00138.35, evm_27.TU.AmTr_v1.0_scaffold00144.24, evm_27.TU.AmTr_v1.0_scaffold00111.118, evm_27.TU.AmTr_v1.0_scaffold05169.1, evm_27.TU.AmTr_v1.0_scaffold00010.186, evm_27.TU.AmTr_v1.0_scaffold00119.2, evm_27.TU.AmTr_v1.0_scaffold00102.43, evm_27.TU.AmTr_v1.0_scaffold04713.1, evm_27.TU.AmTr_v1.0_scaffold00077.212, evm_27.TU.AmTr_v1.0_scaffold00216.4, evm_27.TU.AmTr_v1.0_scaffold00152.16, evm_27.TU.AmTr_v1.0_scaffold00075.37, evm_27.TU.AmTr_v1.0_scaffold00014.139, evm_27.TU.AmTr_v1.0_scaffold00013.114, evm_27.TU.AmTr_v1.0_scaffold00049.101, evm_27.TU.AmTr_v1.0_scaffold00025.243, evm_27.TU.AmTr_v1.0_scaffold00479.1, evm_27.TU.AmTr_v1.0_scaffold00022.192, evm_27.TU.AmTr_v1.0_scaffold00054.34, evm_27.TU.AmTr_v1.0_scaffold00049.160, evm_27.TU.AmTr_v1.0_scaffold00002.400, evm_27.TU.AmTr_v1.0_scaffold00030.209, evm_27.TU.AmTr_v1.0_scaffold00007.392, evm_27.TU.AmTr_v1.0_scaffold00071.27,
evm_27.TU.AmTr_v1.0_scaffold00012.222, evm_27.TU.AmTr_v1.0_scaffold00056.185, evm_27.TU.AmTr_v1.0_scaffold00001.59, evm_27.TU.AmTr_v1.0_scaffold00226.13, evm_27.TU.AmTr_v1.0_scaffold00150.21, evm_27.TU.AmTr_v1.0_scaffold00045.111, evm_27.TU.AmTr_v1.0_scaffold00002.412, evm_27.TU.AmTr_v1.0_scaffold00001.588, evm_27.TU.AmTr_v1.0_scaffold00018.12, evm_27.TU.AmTr_v1.0_scaffold00044.37, evm_27.TU.AmTr_v1.0_scaffold00134.17, evm_27.TU.AmTr_v1.0_scaffold00068.74, evm_27.TU.AmTr_v1.0_scaffold00103.73, evm_27.TU.AmTr_v1.0_scaffold00021.174, evm_27.TU.AmTr_v1.0_scaffold00062.100, evm_27.TU.AmTr_v1.0_scaffold00001.71, evm_27.TU.AmTr_v1.0_scaffold00175.21, evm_27.TU.AmTr_v1.0_scaffold00005.17, evm_27.TU.AmTr_v1.0_scaffold00115.2, evm_27.TU.AmTr_v1.0_scaffold00094.6, evm_27.TU.AmTr_v1.0_scaffold00011.184, evm_27.TU.AmTr_v1.0_scaffold00048.14, evm_27.TU.AmTr_v1.0_scaffold00069.124, evm_27.TU.AmTr_v1.0_scaffold00041.188, evm_27.TU.AmTr_v1.0_scaffold00002.668,
evm_27.TU.AmTr_v1.0_scaffold00109.5, evm_27.TU.AmTr_v1.0_scaffold00177.30, evm_27.TU.AmTr_v1.0_scaffold00036.102, evm_27.TU.AmTr_v1.0_scaffold00109.52, evm_27.TU.AmTr_v1.0_scaffold00162.39, evm_27.TU.AmTr_v1.0_scaffold00146.35, evm_27.TU.AmTr_v1.0_scaffold00092.67, evm_27.TU.AmTr_v1.0_scaffold00009.311, evm_27.TU.AmTr_v1.0_scaffold00100.33, evm_27.TU.AmTr_v1.0_scaffold00076.22, evm_27.TU.AmTr_v1.0_scaffold04275.2, evm_27.TU.AmTr_v1.0_scaffold00003.37, evm_27.TU.AmTr_v1.0_scaffold00024.300, evm_27.TU.AmTr_v1.0_scaffold00092.138, evm_27.TU.AmTr_v1.0_scaffold00061.105, evm_27.TU.AmTr_v1.0_scaffold00003.462, evm_27.TU.AmTr_v1.0_scaffold00047.121, evm_27.TU.AmTr_v1.0_scaffold00005.86, evm_27.TU.AmTr_v1.0_scaffold00095.56, evm_27.TU.AmTr_v1.0_scaffold00087.41, evm_27.TU.AmTr_v1.0_scaffold00011.235, evm_27.TU.AmTr_v1.0_scaffold00065.113, evm_27.TU.AmTr_v1.0_scaffold00049.235, evm_27.TU.AmTr_v1.0_scaffold00009.317, evm_27.TU.AmTr_v1.0_scaffold00080.47,
evm_27.TU.AmTr_v1.0_scaffold01067.1, evm_27.TU.AmTr_v1.0_scaffold00024.325, evm_27.TU.AmTr_v1.0_scaffold00095.88, evm_27.TU.AmTr_v1.0_scaffold00065.111, evm_27.TU.AmTr_v1.0_scaffold00002.588, evm_27.TU.AmTr_v1.0_scaffold00042.77, evm_27.TU.AmTr_v1.0_scaffold00083.22, evm_27.TU.AmTr_v1.0_scaffold00084.11, evm_27.TU.AmTr_v1.0_scaffold00001.503, evm_27.TU.AmTr_v1.0_scaffold00112.4, evm_27.TU.AmTr_v1.0_scaffold00072.1, evm_27.TU.AmTr_v1.0_scaffold00003.133, evm_27.TU.AmTr_v1.0_scaffold00046.148, evm_27.TU.AmTr_v1.0_scaffold00137.55, evm_27.TU.AmTr_v1.0_scaffold00054.47, evm_27.TU.AmTr_v1.0_scaffold00021.91, evm_27.TU.AmTr_v1.0_scaffold00065.198, evm_27.TU.AmTr_v1.0_scaffold00267.3, evm_27.TU.AmTr_v1.0_scaffold00204.12, evm_27.TU.AmTr_v1.0_scaffold00164.32, evm_27.TU.AmTr_v1.0_scaffold00065.204, evm_27.TU.AmTr_v1.0_scaffold00016.119, evm_27.TU.AmTr_v1.0_scaffold00111.73, evm_27.TU.AmTr_v1.0_scaffold00075.44, evm_27.TU.AmTr_v1.0_scaffold00099.43,
evm_27.TU.AmTr_v1.0_scaffold00070.58, evm_27.TU.AmTr_v1.0_scaffold00096.85, evm_27.TU.AmTr_v1.0_scaffold00045.173, evm_27.TU.AmTr_v1.0_scaffold00001.438, evm_27.TU.AmTr_v1.0_scaffold00066.82, evm_27.TU.AmTr_v1.0_scaffold00030.124, evm_27.TU.AmTr_v1.0_scaffold00100.15, evm_27.TU.AmTr_v1.0_scaffold00102.76, evm_27.TU.AmTr_v1.0_scaffold00131.8, evm_27.TU.AmTr_v1.0_scaffold00166.2, evm_27.TU.AmTr_v1.0_scaffold00197.10, evm_27.TU.AmTr_v1.0_scaffold00040.17, evm_27.TU.AmTr_v1.0_scaffold00019.7, evm_27.TU.AmTr_v1.0_scaffold00160.1, evm_27.TU.AmTr_v1.0_scaffold00015.90, evm_27.TU.AmTr_v1.0_scaffold00072.107, evm_27.TU.AmTr_v1.0_scaffold00041.48, evm_27.TU.AmTr_v1.0_scaffold00015.58, evm_27.TU.AmTr_v1.0_scaffold00017.182, evm_27.TU.AmTr_v1.0_scaffold00072.71, evm_27.TU.AmTr_v1.0_scaffold00245.3, evm_27.TU.AmTr_v1.0_scaffold00007.277, evm_27.TU.AmTr_v1.0_scaffold00136.22, evm_27.TU.AmTr_v1.0_scaffold00111.90, evm_27.TU.AmTr_v1.0_scaffold00078.132,
evm_27.TU.AmTr_v1.0_scaffold00045.99, evm_27.TU.AmTr_v1.0_scaffold00060.65, evm_27.TU.AmTr_v1.0_scaffold00060.48, evm_27.TU.AmTr_v1.0_scaffold00149.21, evm_27.TU.AmTr_v1.0_scaffold00130.58, evm_27.TU.AmTr_v1.0_scaffold00061.156, evm_27.TU.AmTr_v1.0_scaffold00010.62, evm_27.TU.AmTr_v1.0_scaffold00001.541, evm_27.TU.AmTr_v1.0_scaffold00013.242, evm_27.TU.AmTr_v1.0_scaffold00010.324, evm_27.TU.AmTr_v1.0_scaffold00145.38, evm_27.TU.AmTr_v1.0_scaffold00164.38, evm_27.TU.AmTr_v1.0_scaffold00156.27, evm_27.TU.AmTr_v1.0_scaffold00130.56, evm_27.TU.AmTr_v1.0_scaffold00045.344, evm_27.TU.AmTr_v1.0_scaffold00061.125, evm_27.TU.AmTr_v1.0_scaffold00007.201, evm_27.TU.AmTr_v1.0_scaffold00047.5, evm_27.TU.AmTr_v1.0_scaffold00184.11, evm_27.TU.AmTr_v1.0_scaffold00016.198, evm_27.TU.AmTr_v1.0_scaffold00038.23, evm_27.TU.AmTr_v1.0_scaffold00065.112, evm_27.TU.AmTr_v1.0_scaffold00135.5, evm_27.TU.AmTr_v1.0_scaffold00111.32, evm_27.TU.AmTr_v1.0_scaffold00028.111,
evm_27.TU.AmTr_v1.0_scaffold00062.175, evm_27.TU.AmTr_v1.0_scaffold00077.38, evm_27.TU.AmTr_v1.0_scaffold00059.64, evm_27.TU.AmTr_v1.0_scaffold00070.52, evm_27.TU.AmTr_v1.0_scaffold00021.225, evm_27.TU.AmTr_v1.0_scaffold00110.130, evm_27.TU.AmTr_v1.0_scaffold00163.29, evm_27.TU.AmTr_v1.0_scaffold00054.23, evm_27.TU.AmTr_v1.0_scaffold00033.229, evm_27.TU.AmTr_v1.0_scaffold00033.78, evm_27.TU.AmTr_v1.0_scaffold00010.221, evm_27.TU.AmTr_v1.0_scaffold00114.55, evm_27.TU.AmTr_v1.0_scaffold00067.162, evm_27.TU.AmTr_v1.0_scaffold00010.309, evm_27.TU.AmTr_v1.0_scaffold00076.29, evm_27.TU.AmTr_v1.0_scaffold00106.107, evm_27.TU.AmTr_v1.0_scaffold00017.1, evm_27.TU.AmTr_v1.0_scaffold00002.450, evm_27.TU.AmTr_v1.0_scaffold00045.117, evm_27.TU.AmTr_v1.0_scaffold00025.135, evm_27.TU.AmTr_v1.0_scaffold00061.34, evm_27.TU.AmTr_v1.0_scaffold00106.28, evm_27.TU.AmTr_v1.0_scaffold00092.158, evm_27.TU.AmTr_v1.0_scaffold00010.293, evm_27.TU.AmTr_v1.0_scaffold00001.117,
evm_27.TU.AmTr_v1.0_scaffold00032.257, evm_27.TU.AmTr_v1.0_scaffold00086.108, evm_27.TU.AmTr_v1.0_scaffold00022.182, evm_27.TU.AmTr_v1.0_scaffold00003.287, evm_27.TU.AmTr_v1.0_scaffold00056.152, evm_27.TU.AmTr_v1.0_scaffold00002.512, evm_27.TU.AmTr_v1.0_scaffold00048.230, evm_27.TU.AmTr_v1.0_scaffold01690.1, evm_27.TU.AmTr_v1.0_scaffold00048.44, evm_27.TU.AmTr_v1.0_scaffold00092.120, evm_27.TU.AmTr_v1.0_scaffold00149.67, evm_27.TU.AmTr_v1.0_scaffold00061.192, evm_27.TU.AmTr_v1.0_scaffold00070.38, evm_27.TU.AmTr_v1.0_scaffold00108.22, evm_27.TU.AmTr_v1.0_scaffold00018.160, evm_27.TU.AmTr_v1.0_scaffold00045.9, evm_27.TU.AmTr_v1.0_scaffold00031.5, evm_27.TU.AmTr_v1.0_scaffold00005.88, evm_27.TU.AmTr_v1.0_scaffold00032.28, evm_27.TU.AmTr_v1.0_scaffold00159.15, evm_27.TU.AmTr_v1.0_scaffold00003.102, evm_27.TU.AmTr_v1.0_scaffold00146.13, evm_27.TU.AmTr_v1.0_scaffold00043.46, evm_27.TU.AmTr_v1.0_scaffold00028.46, evm_27.TU.AmTr_v1.0_scaffold00149.26,
evm_27.TU.AmTr_v1.0_scaffold00046.131, evm_27.TU.AmTr_v1.0_scaffold00134.6, evm_27.TU.AmTr_v1.0_scaffold00009.434, evm_27.TU.AmTr_v1.0_scaffold00003.29, evm_27.TU.AmTr_v1.0_scaffold00014.104, evm_27.TU.AmTr_v1.0_scaffold00015.74, evm_27.TU.AmTr_v1.0_scaffold00119.55, evm_27.TU.AmTr_v1.0_scaffold00022.304, evm_27.TU.AmTr_v1.0_scaffold00010.474, evm_27.TU.AmTr_v1.0_scaffold00048.136, evm_27.TU.AmTr_v1.0_scaffold00060.136, evm_27.TU.AmTr_v1.0_scaffold00062.102, evm_27.TU.AmTr_v1.0_scaffold00122.71, evm_27.TU.AmTr_v1.0_scaffold00092.28, evm_27.TU.AmTr_v1.0_scaffold00037.159, evm_27.TU.AmTr_v1.0_scaffold00060.52, evm_27.TU.AmTr_v1.0_scaffold00138.16, evm_27.TU.AmTr_v1.0_scaffold00006.224, evm_27.TU.AmTr_v1.0_scaffold00003.205, evm_27.TU.AmTr_v1.0_scaffold00078.56, evm_27.TU.AmTr_v1.0_scaffold00003.259, evm_27.TU.AmTr_v1.0_scaffold00093.42, evm_27.TU.AmTr_v1.0_scaffold00004.18, evm_27.TU.AmTr_v1.0_scaffold00001.216, evm_27.TU.AmTr_v1.0_scaffold00038.44,
evm_27.TU.AmTr_v1.0_scaffold03306.1, evm_27.TU.AmTr_v1.0_scaffold00012.293, evm_27.TU.AmTr_v1.0_scaffold00096.34, evm_27.TU.AmTr_v1.0_scaffold00066.77, evm_27.TU.AmTr_v1.0_scaffold00006.90, evm_27.TU.AmTr_v1.0_scaffold00037.75, evm_27.TU.AmTr_v1.0_scaffold00017.69, evm_27.TU.AmTr_v1.0_scaffold00038.192, evm_27.TU.AmTr_v1.0_scaffold00007.262, evm_27.TU.AmTr_v1.0_scaffold00134.7, evm_27.TU.AmTr_v1.0_scaffold00012.292, evm_27.TU.AmTr_v1.0_scaffold00119.70, evm_27.TU.AmTr_v1.0_scaffold00080.52, evm_27.TU.AmTr_v1.0_scaffold00060.60, evm_27.TU.AmTr_v1.0_scaffold00143.13, evm_27.TU.AmTr_v1.0_scaffold00001.243, evm_27.TU.AmTr_v1.0_scaffold00065.57, evm_27.TU.AmTr_v1.0_scaffold00019.96, evm_27.TU.AmTr_v1.0_scaffold00036.20, evm_27.TU.AmTr_v1.0_scaffold00017.260, evm_27.TU.AmTr_v1.0_scaffold00017.181, evm_27.TU.AmTr_v1.0_scaffold00019.283, evm_27.TU.AmTr_v1.0_scaffold00007.239, evm_27.TU.AmTr_v1.0_scaffold00062.103, evm_27.TU.AmTr_v1.0_scaffold00072.37,
evm_27.TU.AmTr_v1.0_scaffold00025.410, evm_27.TU.AmTr_v1.0_scaffold00079.19, evm_27.TU.AmTr_v1.0_scaffold00013.197, evm_27.TU.AmTr_v1.0_scaffold00091.30, evm_27.TU.AmTr_v1.0_scaffold00012.84, evm_27.TU.AmTr_v1.0_scaffold00076.47, evm_27.TU.AmTr_v1.0_scaffold00088.67, evm_27.TU.AmTr_v1.0_scaffold00026.127, evm_27.TU.AmTr_v1.0_scaffold00127.18, evm_27.TU.AmTr_v1.0_scaffold00081.34, evm_27.TU.AmTr_v1.0_scaffold00029.184, evm_27.TU.AmTr_v1.0_scaffold00002.388, evm_27.TU.AmTr_v1.0_scaffold00050.36, evm_27.TU.AmTr_v1.0_scaffold00004.82, evm_27.TU.AmTr_v1.0_scaffold00017.86, evm_27.TU.AmTr_v1.0_scaffold00002.305, evm_27.TU.AmTr_v1.0_scaffold00109.15, evm_27.TU.AmTr_v1.0_scaffold00070.42, evm_27.TU.AmTr_v1.0_scaffold00088.152, evm_27.TU.AmTr_v1.0_scaffold00041.238, evm_27.TU.AmTr_v1.0_scaffold00098.31, evm_27.TU.AmTr_v1.0_scaffold00053.13, evm_27.TU.AmTr_v1.0_scaffold00087.8, evm_27.TU.AmTr_v1.0_scaffold00092.29, evm_27.TU.AmTr_v1.0_scaffold00050.25,
evm_27.TU.AmTr_v1.0_scaffold00002.20, evm_27.TU.AmTr_v1.0_scaffold00086.63, evm_27.TU.AmTr_v1.0_scaffold00159.16, evm_27.TU.AmTr_v1.0_scaffold00019.214, evm_27.TU.AmTr_v1.0_scaffold01250.1, evm_27.TU.AmTr_v1.0_scaffold00144.36, evm_27.TU.AmTr_v1.0_scaffold00042.55, evm_27.TU.AmTr_v1.0_scaffold00223.3, evm_27.TU.AmTr_v1.0_scaffold00045.243, evm_27.TU.AmTr_v1.0_scaffold00002.19, evm_27.TU.AmTr_v1.0_scaffold00002.662, evm_27.TU.AmTr_v1.0_scaffold00095.129, evm_27.TU.AmTr_v1.0_scaffold00090.8, evm_27.TU.AmTr_v1.0_scaffold00019.326, evm_27.TU.AmTr_v1.0_scaffold00001.383, evm_27.TU.AmTr_v1.0_scaffold00069.131, evm_27.TU.AmTr_v1.0_scaffold00002.434, evm_27.TU.AmTr_v1.0_scaffold00133.24, evm_27.TU.AmTr_v1.0_scaffold00045.141, evm_27.TU.AmTr_v1.0_scaffold00018.170, evm_27.TU.AmTr_v1.0_scaffold00065.24, evm_27.TU.AmTr_v1.0_scaffold00002.249, evm_27.TU.AmTr_v1.0_scaffold00004.190, evm_27.TU.AmTr_v1.0_scaffold00076.84, evm_27.TU.AmTr_v1.0_scaffold00075.43,
evm_27.TU.AmTr_v1.0_scaffold00038.47, evm_27.TU.AmTr_v1.0_scaffold00017.76, evm_27.TU.AmTr_v1.0_scaffold00045.169, evm_27.TU.AmTr_v1.0_scaffold00005.30, evm_27.TU.AmTr_v1.0_scaffold00106.10, evm_27.TU.AmTr_v1.0_scaffold00030.160, evm_27.TU.AmTr_v1.0_scaffold00070.64, evm_27.TU.AmTr_v1.0_scaffold00023.194, evm_27.TU.AmTr_v1.0_scaffold00016.15, evm_27.TU.AmTr_v1.0_scaffold00022.137, evm_27.TU.AmTr_v1.0_scaffold00019.330, evm_27.TU.AmTr_v1.0_scaffold03381.1, evm_27.TU.AmTr_v1.0_scaffold00122.34, evm_27.TU.AmTr_v1.0_scaffold00005.87, evm_27.TU.AmTr_v1.0_scaffold00031.114, evm_27.TU.AmTr_v1.0_scaffold00059.186, evm_27.TU.AmTr_v1.0_scaffold00022.4, evm_27.TU.AmTr_v1.0_scaffold00001.261, evm_27.TU.AmTr_v1.0_scaffold00087.38, evm_27.TU.AmTr_v1.0_scaffold00152.26, evm_27.TU.AmTr_v1.0_scaffold00246.1, evm_27.TU.AmTr_v1.0_scaffold00020.82, evm_27.TU.AmTr_v1.0_scaffold00168.10, evm_27.TU.AmTr_v1.0_scaffold00062.114, evm_27.TU.AmTr_v1.0_scaffold00012.312,
evm_27.TU.AmTr_v1.0_scaffold00037.107, evm_27.TU.AmTr_v1.0_scaffold00056.169, evm_27.TU.AmTr_v1.0_scaffold00002.477, evm_27.TU.AmTr_v1.0_scaffold00021.3, evm_27.TU.AmTr_v1.0_scaffold00129.14, evm_27.TU.AmTr_v1.0_scaffold00003.369, evm_27.TU.AmTr_v1.0_scaffold00012.216, evm_27.TU.AmTr_v1.0_scaffold00001.202, evm_27.TU.AmTr_v1.0_scaffold00025.30, evm_27.TU.AmTr_v1.0_scaffold00047.15, evm_27.TU.AmTr_v1.0_scaffold00072.24, evm_27.TU.AmTr_v1.0_scaffold00130.8, evm_27.TU.AmTr_v1.0_scaffold00029.164, evm_27.TU.AmTr_v1.0_scaffold00120.18, evm_27.TU.AmTr_v1.0_scaffold00004.238, evm_27.TU.AmTr_v1.0_scaffold00053.105, evm_27.TU.AmTr_v1.0_scaffold00060.41, evm_27.TU.AmTr_v1.0_scaffold00137.47, evm_27.TU.AmTr_v1.0_scaffold00036.26, evm_27.TU.AmTr_v1.0_scaffold00092.93, evm_27.TU.AmTr_v1.0_scaffold00025.146, evm_27.TU.AmTr_v1.0_scaffold00017.292, evm_27.TU.AmTr_v1.0_scaffold00076.5, evm_27.TU.AmTr_v1.0_scaffold00064.104, evm_27.TU.AmTr_v1.0_scaffold00030.192,
evm_27.TU.AmTr_v1.0_scaffold00032.158, evm_27.TU.AmTr_v1.0_scaffold00017.110, evm_27.TU.AmTr_v1.0_scaffold00004.170, evm_27.TU.AmTr_v1.0_scaffold00005.85, evm_27.TU.AmTr_v1.0_scaffold00046.146, evm_27.TU.AmTr_v1.0_scaffold00091.1, evm_27.TU.AmTr_v1.0_scaffold00072.56, evm_27.TU.AmTr_v1.0_scaffold00048.158, evm_27.TU.AmTr_v1.0_scaffold00073.37, evm_27.TU.AmTr_v1.0_scaffold00007.82, evm_27.TU.AmTr_v1.0_scaffold00058.44, evm_27.TU.AmTr_v1.0_scaffold00010.197, evm_27.TU.AmTr_v1.0_scaffold00002.521, evm_27.TU.AmTr_v1.0_scaffold04168.1, evm_27.TU.AmTr_v1.0_scaffold00024.115, evm_27.TU.AmTr_v1.0_scaffold00032.277, evm_27.TU.AmTr_v1.0_scaffold00059.3, evm_27.TU.AmTr_v1.0_scaffold00078.194, evm_27.TU.AmTr_v1.0_scaffold00013.142, evm_27.TU.AmTr_v1.0_scaffold00133.21, evm_27.TU.AmTr_v1.0_scaffold00119.36, evm_27.TU.AmTr_v1.0_scaffold00175.14, evm_27.TU.AmTr_v1.0_scaffold00030.21, evm_27.TU.AmTr_v1.0_scaffold00138.15, evm_27.TU.AmTr_v1.0_scaffold00033.228,
evm_27.TU.AmTr_v1.0_scaffold00041.92, evm_27.TU.AmTr_v1.0_scaffold00084.37, evm_27.TU.AmTr_v1.0_scaffold00322.3, evm_27.TU.AmTr_v1.0_scaffold00017.179, evm_27.TU.AmTr_v1.0_scaffold00085.54, evm_27.TU.AmTr_v1.0_scaffold05443.1, evm_27.TU.AmTr_v1.0_scaffold00067.39, evm_27.TU.AmTr_v1.0_scaffold00022.115, evm_27.TU.AmTr_v1.0_scaffold00067.169, evm_27.TU.AmTr_v1.0_scaffold00002.371, evm_27.TU.AmTr_v1.0_scaffold02345.1, evm_27.TU.AmTr_v1.0_scaffold00094.19, evm_27.TU.AmTr_v1.0_scaffold00158.10, evm_27.TU.AmTr_v1.0_scaffold00042.36, evm_27.TU.AmTr_v1.0_scaffold00200.9, evm_27.TU.AmTr_v1.0_scaffold00123.3, evm_27.TU.AmTr_v1.0_scaffold00669.1, evm_27.TU.AmTr_v1.0_scaffold00025.210, evm_27.TU.AmTr_v1.0_scaffold00008.45, evm_27.TU.AmTr_v1.0_scaffold00040.115, evm_27.TU.AmTr_v1.0_scaffold00147.30, evm_27.TU.AmTr_v1.0_scaffold00054.39, evm_27.TU.AmTr_v1.0_scaffold03350.1, evm_27.TU.AmTr_v1.0_scaffold00045.98, evm_27.TU.AmTr_v1.0_scaffold00033.223,
evm_27.TU.AmTr_v1.0_scaffold00013.157, evm_27.TU.AmTr_v1.0_scaffold00020.45, evm_27.TU.AmTr_v1.0_scaffold00038.54, evm_27.TU.AmTr_v1.0_scaffold00011.230, evm_27.TU.AmTr_v1.0_scaffold00003.470, evm_27.TU.AmTr_v1.0_scaffold00018.48, evm_27.TU.AmTr_v1.0_scaffold00007.282, evm_27.TU.AmTr_v1.0_scaffold00091.4, evm_27.TU.AmTr_v1.0_scaffold00078.34, evm_27.TU.AmTr_v1.0_scaffold00025.335, evm_27.TU.AmTr_v1.0_scaffold00180.9, evm_27.TU.AmTr_v1.0_scaffold00060.73, evm_27.TU.AmTr_v1.0_scaffold00161.15, evm_27.TU.AmTr_v1.0_scaffold00061.7, evm_27.TU.AmTr_v1.0_scaffold00063.67, evm_27.TU.AmTr_v1.0_scaffold00023.241, evm_27.TU.AmTr_v1.0_scaffold00145.1

Regulon: evm_27.TU.AmTr_v1.0_scaffold00133.5 targets
